Organism: Pseudobacteroides cellulosolvens ATCC 35603 = DSM 2933. Proteins placed by automatic annotation (unreviewed entries).

Member: tRNA-guanosine(34) preQ1 transglycosylase (EC 2.4.2.29). Genes: tgt (Bccel_0701, A0A0L6JHW3)
  7-aminomethyl-7-carbaguanine + guanosine(34) in tRNA = 7-aminomethyl-7-carbaguanosine(34) in tRNA + guanine [RHEA:24104]
Member: S-adenosylmethionine:tRNA ribosyltransferase-isomerase (EC 2.4.99.17). Genes: queA (Bccel_0700, A0A0L6JI94)
  7-aminomethyl-7-carbaguanosine(34) in tRNA + S-adenosyl-L-methionine = epoxyqueuosine(34) in tRNA + adenine + L-methionine + 2 H(+) [RHEA:32155]
Member: epoxyqueuosine reductase (EC 1.17.99.6). Genes: queH (Bccel_3530, A0A0L6JQZ4)
  epoxyqueuosine(34) in tRNA + AH2 = queuosine(34) in tRNA + A + H2O [RHEA:32159]

Pathway: tRNA-queuosine biosynthesis (trna modification) in Pseudobacteroides cellulosolvens ATCC 35603 = DSM 2933.
